Phagosome - Macrosteles quadrilineatus (aster leafhopper)
KEGG pathway mqu04145
Organism: Macrosteles quadrilineatus (aster leafhopper) (Eukaryotes > Animals > Insects > other Insecta)
Derived from the reference map by orthology, which does not show that the pathway is active here.
Class: Cellular Processes > Transport and catabolism

Interactions and regulation (reference wiring, genes placed by orthology):
- Key: -> activation, -| inhibition, => induced expression, =| repressed expression, --- binding, -+- dissociation, ..> indirect effect, -/- lost interaction, ... state change.
- Rab5 --- Pi3K59F

Genes:
- Syx7 (128994712): syntaxin-12 [K13813]
- 128988479: actin, muscle [K05692]
- 128988524: actin, muscle [K05692]
- 128991464: actin, clone 403-like [K05692]
- 128999273: actin-5C [K05692]
- 128999282: actin-5C [K05692]
- 128999289: actin-5C-like [K05692]
- 128999324: actin-5C [K05692]
- 128999347: actin-5C-like [K05692]
- Syx18 (129003013): syntaxin-18 [K08492]
- Sec22 (128992193): vesicle-trafficking protein SEC22b [K08517]
- Rab5 (129001557): ras-related protein Rab-5C [K07888]
- Pi3K59F (129002745): phosphatidylinositol 3-kinase catalytic subunit type 3 [K00914; EC 2.7.1.137]
- 129001457: hepatocyte growth factor-regulated tyrosine kinase substrate-like isoform X1 [K12182]
- 129001499: hepatocyte growth factor-regulated tyrosine kinase substrate-like isoform X1 [K12182]
- 128985332: V-type proton ATPase catalytic subunit
- 128985340: V-type proton ATPase catalytic subunit
- Vha55 (129004260): V-type proton ATPase subunit [K02147]
- Vha44 (128996307): V-type proton ATPase subunit [K02148]
